# Selenocompound metabolism - Paenibacillus pabuli
KEGG pathway ppab00450
Organism: Paenibacillus pabuli (Prokaryotes > Bacteria > Bacilli > Paenibacillus)
Derived from the reference map by orthology, which does not show that the pathway is active here.
Class: Metabolism > Metabolism of other amino acids

Reactions:
L-Selenocysteine => L-Alanine + Hydrogen selenide. L-Selenocysteine + Reduced acceptor <=> Hydrogen selenide + L-Alanine + Acceptor (R03599, EC 4.4.1.16). Catalysed by cysteine desulfurase / selenocysteine lyase: KET34_10285.
L-Seryl-tRNA(Sec) + Selenophosphoric acid => L-Selenocysteinyl-tRNA(Sec). L-Seryl-tRNA(Sec) + Selenophosphoric acid <=> L-Selenocysteinyl-tRNA(Sec) + Orthophosphate (R08219, EC 2.9.1.1). Catalysed by L-seryl-tRNA(Ser) seleniumtransferase: KET34_19555.
Selenate => Adenylyl selenate. ATP + Selenate <=> Diphosphate + Adenylyl selenate (R04929, EC 2.7.7.4). Catalysed by bifunctional enzyme CysN/CysC: KET34_04230; sulfate adenylyltransferase subunit 2: cysD (KET34_04225).
L-Selenocysteine => L-Selenocystathionine. O-Phosphorylhomoserine + L-Selenocysteine <=> L-Selenocystathionine + Orthophosphate (R04944, EC 2.5.1.48). Catalysed by cystathionine gamma-synthase: KET34_09675.
L-Selenocystathionine => Selenohomocysteine. L-Selenocystathionine + H2O <=> Selenohomocysteine + Ammonia + Pyruvate (R04941, EC 4.4.1.13). Catalysed by cysteine-S-conjugate beta-lyase: KET34_09680; cysteine-S-conjugate beta-lyase: KET34_23885, KET34_06175.
Selenohomocysteine => L-Selenomethionine. Selenohomocysteine + 5-Methyltetrahydropteroyltri-L-glutamate <=> L-Selenomethionine + Tetrahydropteroyltri-L-glutamate (R09365, EC 2.1.1.13, 2.1.1.14). Catalysed by 5-methyltetrahydrofolate--homocysteine methyltransferase: metH (KET34_21080); 5-methyltetrahydropteroyltriglutamate--homocysteine methyltransferase: metE (KET34_31995), metE (KET34_16105); methionine synthase / methylenetetrahydrofolate reductase (NADH): KET34_23515.
L-Selenomethionine => Selenomethionyl-tRNA(Met). ATP + L-Selenomethionine + tRNA(Met) <=> AMP + Diphosphate + Selenomethionyl-tRNA(Met) (R04773, EC 6.1.1.10). Catalysed by methionyl-tRNA synthetase: metG (KET34_23030).
L-Selenocysteine => L-Selenocystathionine. O-Succinyl-L-homoserine + L-Selenocysteine <=> L-Selenocystathionine + Succinate (R04946, EC 2.5.1.48). Catalysed by cystathionine gamma-synthase: KET34_09675.
Selenite => Hydrogen selenide. Hydrogen selenide + 3 NADP+ + 3 H2O <=> Selenite + 3 NADPH + 5 H+ (R03596, EC 1.8.1.9). Catalysed by thioredoxin reductase (NADPH): trxB (KET34_00830), trxB (KET34_29530), KET34_13755.
Methylselenic acid => Methaneselenol. 2 NADPH + 2 H+ + Methylselenic acid <=> 2 NADP+ + 2 H2O + Methaneselenol (R09372, EC 1.8.1.9). Catalysed by thioredoxin reductase (NADPH): trxB, KET34_13755.
